# Lysine degradation - Scleropages formosus (Asian bonytongue)
KEGG pathway sfm00310
Organism: Scleropages formosus (Asian bonytongue) (Eukaryotes > Animals > Fishes > other Teleostei)
Derived from the reference map by orthology, which does not show that the pathway is active here.
Class: Metabolism > Amino acid metabolism

## Lysine degradation, lysine => saccharopine => acetoacetyl-CoA (module M00032, complete in this genome)
Step 1: L-Lysine => N6-(L-1,3-Dicarboxypropyl)-L-lysine. N6-(L-1,3-Dicarboxypropyl)-L-lysine + NADP+ + H2O <=> L-Lysine + 2-Oxoglutarate + NADPH + H+ (R00716, EC 1.5.1.8). Catalysed by alpha-aminoadipic semialdehyde synthase: aass (108931602).
Step 2: N6-(L-1,3-Dicarboxypropyl)-L-lysine <=> L-2-Aminoadipate 6-semialdehyde. N6-(L-1,3-Dicarboxypropyl)-L-lysine + NAD+ + H2O <=> L-Glutamate + L-2-Aminoadipate 6-semialdehyde + NADH + H+ (R02313, EC 1.5.1.9). Catalysed by alpha-aminoadipic semialdehyde synthase: aass.
Step 3: L-2-Aminoadipate 6-semialdehyde => L-2-Aminoadipate. L-2-Aminoadipate 6-semialdehyde + NAD+ + H2O <=> L-2-Aminoadipate + NADH + H+ (R03102, EC 1.2.1.31). Catalysed by aldehyde dehydrogenase family 7 member A1: aldh7a1 (108929860). Alternatively: L-2-Aminoadipate 6-semialdehyde + NADP+ + H2O <=> L-2-Aminoadipate + NADPH + H+ (R03103, EC 1.2.1.31). Catalysed by aldehyde dehydrogenase family 7 member A1: aldh7a1.
Step 4: L-2-Aminoadipate <=> 2-Oxoadipate. L-2-Aminoadipate + 2-Oxoglutarate <=> 2-Oxoadipate + L-Glutamate (R01939, EC 2.6.1.39). Catalysed by kynurenine/2-aminoadipate aminotransferase: aadat (108921052).
Step 5: 2-Oxoadipate + Enzyme N6-(lipoyl)lysine => [Dihydrolipoyllysine-residue succinyltransferase] S-glutaryldihydrolipoyllysine. 2-Oxoadipate + Enzyme N6-(lipoyl)lysine <=> [Dihydrolipoyllysine-residue succinyltransferase] S-glutaryldihydrolipoyllysine + CO2 (R01940, EC 1.2.4.-). Catalysed by 2-oxoadipate dehydrogenase E1 component: dhtkd1 (108931528). Alternatively: 2-Oxoadipate + Thiamin diphosphate <=> 4-Carboxy-1-hydroxybutyryl-ThPP + CO2 (R13166, EC 1.2.4.-). Catalysed by 2-oxoadipate dehydrogenase E1 component: dhtkd1. Then: 4-Carboxy-1-hydroxybutyryl-ThPP + Enzyme N6-(lipoyl)lysine <=> [Dihydrolipoyllysine-residue succinyltransferase] S-glutaryldihydrolipoyllysine + Thiamin diphosphate (R13167, EC 1.2.4.-). Catalysed by 2-oxoadipate dehydrogenase E1 component: dhtkd1.
Step 6: [Dihydrolipoyllysine-residue succinyltransferase] S-glutaryldihydrolipoyllysine => Glutaryl-CoA. Glutaryl-CoA + Enzyme N6-(dihydrolipoyl)lysine <=> CoA + [Dihydrolipoyllysine-residue succinyltransferase] S-glutaryldihydrolipoyllysine (R02571, EC 2.3.1.61). Catalysed by 2-oxoglutarate dehydrogenase E2 component (dihydrolipoamide succinyltransferase): dlst (108930724).
- Alternative to steps 5-6: 2-Oxoadipate => Glutaryl-CoA. 2-Oxoadipate + CoA + NAD+ <=> Glutaryl-CoA + CO2 + NADH + H+ (R01933, EC 1.2.1.-). Catalysed by dihydrolipoyl dehydrogenase: dld (108918628); 2-oxoglutarate dehydrogenase E2 component (dihydrolipoamide succinyltransferase): dlst; 2-oxoadipate dehydrogenase E1 component: dhtkd1.
Step 7: New starting compound: Enzyme N6-(dihydrolipoyl)lysine => Enzyme N6-(lipoyl)lysine. Enzyme N6-(dihydrolipoyl)lysine + NAD+ <=> Enzyme N6-(lipoyl)lysine + NADH + H+ (R07618, EC 1.8.1.4). Catalysed by dihydrolipoyl dehydrogenase: dld.
Step 8: From the product of step 6: Glutaryl-CoA => Crotonoyl-CoA. Glutaryl-CoA + Electron-transferring flavoprotein <=> Crotonoyl-CoA + Reduced electron-transferring flavoprotein + CO2 (R02488, EC 1.3.8.6). Catalysed by glutaryl-CoA dehydrogenase: gcdhb (108925980).
Step 9: Crotonoyl-CoA => (S)-3-Hydroxybutanoyl-CoA. (S)-3-Hydroxybutanoyl-CoA <=> Crotonoyl-CoA + H2O (R03026, EC 4.2.1.17). Catalysed by enoyl-CoA hydratase: echs1 (108942687); enoyl-CoA hydratase / 3-hydroxyacyl-CoA dehydrogenase / 3,2-trans-enoyl-CoA isomerase: ehhadh (108928073); enoyl-CoA hydratase / long-chain 3-hydroxyacyl-CoA dehydrogenase: 108922328, hadhaa (108929107).
Step 10: (S)-3-Hydroxybutanoyl-CoA <=> Acetoacetyl-CoA. (S)-3-Hydroxybutanoyl-CoA + NAD+ <=> Acetoacetyl-CoA + NADH + H+ (R01975, EC 1.1.1.35). Catalysed by 3-hydroxyacyl-CoA dehydrogenase: 108924594, 108924596; enoyl-CoA hydratase / 3-hydroxyacyl-CoA dehydrogenase / 3,2-trans-enoyl-CoA isomerase: ehhadh.

## Further reactions
- Acetoacetyl-CoA => Acetyl-CoA. 2 Acetyl-CoA <=> CoA + Acetoacetyl-CoA (R00238, EC 2.3.1.9). Catalysed by acetyl-CoA C-acetyltransferase: acat2 (108921098), acat1 (108921512).
- L-Pipecolate => (S)-2,3,4,5-Tetrahydropyridine-2-carboxylate. L-Pipecolate + Oxygen <=> (S)-2,3,4,5-Tetrahydropyridine-2-carboxylate + Hydrogen peroxide (R02204, EC 1.5.3.7). Catalysed by sarcosine oxidase / L-pipecolate oxidase: pipox (108932270).
- Protein lysine => Procollagen 5-hydroxy-L-lysine. Protein lysine + 2-Oxoglutarate + Oxygen <=> Procollagen 5-hydroxy-L-lysine + Succinate + CO2 (R03376, EC 1.14.11.4). Catalysed by procollagen-lysine,2-oxoglutarate 5-dioxygenase 1: plod1a (108924878); procollagen-lysine,2-oxoglutarate 5-dioxygenase 2: plod2 (108927772), 108934983.
- L-Hydroxylysine => 5-Phosphooxy-L-lysine. GTP + L-Hydroxylysine <=> GDP + 5-Phosphooxy-L-lysine (R03378, EC 2.7.1.81). Catalysed by hydroxylysine kinase: hykk.2 (108938859).
- 5-Phosphooxy-L-lysine => L-2-Aminoadipate 6-semialdehyde. 5-Phosphooxy-L-lysine + H2O <=> L-2-Aminoadipate 6-semialdehyde + Ammonia + Orthophosphate (R10270, EC 4.2.3.134). Catalysed by 5-phosphonooxy-L-lysine phospho-lyase: phykpl (108936849).
- Protein lysine => Protein N6-methyl-L-lysine. Protein lysine + S-Adenosyl-L-methionine <=> Protein N6-methyl-L-lysine + S-Adenosyl-L-homocysteine (R03875, EC 2.1.1.354, 2.1.1.355, 2.1.1.356, 2.1.1.357, 2.1.1.359, 2.1.1.360, 2.1.1.361, 2.1.1.364, 2.1.1.367, 2.1.1.370, 2.1.1.371, 2.1.1.60). Catalysed by [histone H3]-lysine9 N-methyltransferase (ecotropic virus integration site 1 protein): mecom (108922168); [histone H3]-lysine4 N-trimethyltransferase ASH1L: ash1l (108925420); [histone H3]-lysine4 N-trimethyltransferase MLL1: kmt2a (108936191); [histone H3]-lysine4 N-trimethyltransferase MLL2: kmt2d (108939256); [histone H3]-lysine4 N-trimethyltransferase MLL3: kmt2ca (108931734), 108937588; [histone H3]-lysine4 N-trimethyltransferase MLL5: 108918760, 108931426; [histone H3]-lysine9 N-trimethyltransferase SUV39H: suv39h1 (108934780); [histone H3]-lysine9 N-trimethyltransferase EHMT: ehmt1 (108922673), ehmt2 (108935584); [histone H3]-lysine4 N-trimethyltransferase SETD1: setd1b (108921845), setd1a (108922553); [histone H3]-lysine36 N-trimethyltransferase: setd2 (108927425); [histone H3]-lysine36 N-dimethyltransferase NSD2: nsd2 (108920768); [histone H3]-lysine4 N-dimethyltransferase / [histone H3]-lysine27 N-dimethyltransferase: nsd3 (108934463), nsd3 (108940378); [histone H3]-lysine4/36 N-trimethyltransferase SMYD: smyd2a (108922058), smyd1a (108923536), smyd3 (108933340), smyd1b (108938467); [histone H3]-lysine79 N-trimethyltransferase: dot1l (108919875); [histone H4]-lysine20 N-methyltransferase SETD8: kmt5aa (108934749); [histone H3]-lysine27 N-trimethyltransferase EZH2: 108919665, 108935505; [histone H3]-lysine4 N-methyltransferase: setd7 (108930830); [histone H3]-lysine9 N-trimethyltransferase PRDM2: prdm2b (108918498), prdm2a (108924930); [histone H3]-lysine36 N-dimethyltransferase SETMAR: setmar (108923395); [histone H3]-lysine4 N-trimethyltransferase MLL4: kmt2bb (108930328); [histone H3]-lysine36 N-dimethyltransferase NSD1: nsd1b (108920103), 108925444; [histone H3]-lysine27 N-trimethyltransferase EZH1: 108928200, 108941744; [histone H3]-lysine9 N-trimethyltransferase SETDB2: setdb2 (108937739); calmodulin-lysine N-methyltransferase: camkmt (108942621); [histone H4]-lysine20 N-methyltransferase PRDM6: prdm6 (108938054); [histone H3]-lysine4 N-trimethyltransferase PRDM7/9: 108928109, 108928188; [histone H3]-lysine9 N-methyltransferase: prdm16 (108924879).
- Protein N6-methyl-L-lysine => Protein N6,N6-dimethyl-L-lysine. S-Adenosyl-L-methionine + Protein N6-methyl-L-lysine <=> S-Adenosyl-L-homocysteine + Protein N6,N6-dimethyl-L-lysine (R04866, EC 2.1.1.354, 2.1.1.355, 2.1.1.356, 2.1.1.357, 2.1.1.359, 2.1.1.360, 2.1.1.362, 2.1.1.370, 2.1.1.371, 2.1.1.60). Catalysed by [histone H3]-lysine4 N-trimethyltransferase ASH1L: ash1l; [histone H3]-lysine4 N-trimethyltransferase MLL1: kmt2a; [histone H3]-lysine4 N-trimethyltransferase MLL2: kmt2d; [histone H3]-lysine4 N-trimethyltransferase MLL3: kmt2ca, 108937588; [histone H3]-lysine4 N-trimethyltransferase MLL5: 108918760, 108931426; [histone H3]-lysine9 N-trimethyltransferase SUV39H: suv39h1; [histone H3]-lysine9 N-trimethyltransferase EHMT: ehmt1, ehmt2; [histone H3]-lysine4 N-trimethyltransferase SETD1: setd1b, setd1a; [histone H3]-lysine36 N-trimethyltransferase: setd2; [histone H3]-lysine36 N-dimethyltransferase NSD2: nsd2; [histone H3]-lysine4 N-dimethyltransferase / [histone H3]-lysine27 N-dimethyltransferase: nsd3; [histone H3]-lysine4/36 N-trimethyltransferase SMYD: smyd2a, smyd1a, smyd3, smyd1b; [histone H3]-lysine79 N-trimethyltransferase: dot1l; [histone H4]-N-methyl-L-lysine20 N-methyltransferase: kmt5b (108934513), kmt5c (108941728), 108942441; [histone H3]-lysine27 N-trimethyltransferase EZH2: 108919665, 108935505; [histone H3]-lysine9 N-trimethyltransferase PRDM2: prdm2b, prdm2a; [histone H3]-lysine36 N-dimethyltransferase SETMAR: setmar; [histone H3]-lysine4 N-trimethyltransferase MLL4: kmt2bb; [histone H3]-lysine36 N-dimethyltransferase NSD1: nsd1b, 108925444; [histone H3]-lysine27 N-trimethyltransferase EZH1: 108928200, 108941744; [histone H3]-lysine9 N-trimethyltransferase SETDB2: setdb2; calmodulin-lysine N-methyltransferase: camkmt; [histone H3]-lysine4 N-trimethyltransferase PRDM7/9: 108928109, 108928188.
- Protein N6,N6-dimethyl-L-lysine => Protein N6,N6,N6-trimethyl-L-lysine. S-Adenosyl-L-methionine + Protein N6,N6-dimethyl-L-lysine <=> S-Adenosyl-L-homocysteine + Protein N6,N6,N6-trimethyl-L-lysine (R04867, EC 2.1.1.354, 2.1.1.355, 2.1.1.356, 2.1.1.359, 2.1.1.360, 2.1.1.366, 2.1.1.60). Catalysed by [histone H3]-lysine4 N-trimethyltransferase ASH1L: ash1l; [histone H3]-lysine4 N-trimethyltransferase MLL1: kmt2a; [histone H3]-lysine4 N-trimethyltransferase MLL2: kmt2d; [histone H3]-lysine4 N-trimethyltransferase MLL3: kmt2ca, 108937588; [histone H3]-lysine4 N-trimethyltransferase MLL5: 108918760, 108931426; [histone H3]-lysine9 N-trimethyltransferase SUV39H: suv39h1; [histone H3]-lysine9 N-trimethyltransferase EHMT: ehmt1, ehmt2; [histone H3]-N6,N6-dimethyl-lysine9 N-methyltransferase: setdb1a (108923796); [histone H3]-lysine4 N-trimethyltransferase SETD1: setd1b, setd1a; [histone H3]-lysine36 N-trimethyltransferase: setd2; [histone H3]-lysine36 N-dimethyltransferase NSD2: nsd2; [histone H3]-lysine4 N-dimethyltransferase / [histone H3]-lysine27 N-dimethyltransferase: nsd3; [histone H3]-lysine4/36 N-trimethyltransferase SMYD: smyd2a, smyd1a, smyd3, smyd1b; [histone H3]-lysine79 N-trimethyltransferase: dot1l; [histone H3]-lysine27 N-trimethyltransferase EZH2: 108919665, 108935505; [histone H3]-lysine9 N-trimethyltransferase PRDM2: prdm2b, prdm2a; [histone H3]-lysine4 N-trimethyltransferase MLL4: kmt2bb; [histone H3]-lysine36 N-dimethyltransferase NSD1: nsd1b, 108925444; [histone H3]-lysine27 N-trimethyltransferase EZH1: 108928200, 108941744; [histone H3]-lysine9 N-trimethyltransferase SETDB2: setdb2; calmodulin-lysine N-methyltransferase: camkmt; [histone H3]-lysine4 N-trimethyltransferase PRDM7/9: 108928109, 108928188.
- N6,N6,N6-Trimethyl-L-lysine => (3S)-3-Hydroxy-N6,N6,N6-trimethyl-L-lysine. N6,N6,N6-Trimethyl-L-lysine + 2-Oxoglutarate + Oxygen <=> (3S)-3-Hydroxy-N6,N6,N6-trimethyl-L-lysine + Succinate + CO2 (R03451, EC 1.14.11.8). Catalysed by trimethyllysine dioxygenase: tmlhe (108919972).
- 4-Trimethylammoniobutanal => 4-Trimethylammoniobutanoate. 4-Trimethylammoniobutanal + NAD+ + H2O <=> 4-Trimethylammoniobutanoate + NADH + H+ (R03283, EC 1.2.1.3, 1.2.1.47). Catalysed by aldehyde dehydrogenase (NAD+): 108921257, 108932472, aldh2 (108934828), aldh16a1 (108941627); aldehyde dehydrogenase family 9 member A1: 108935320, 108935571; aldehyde dehydrogenase family 7 member A1: aldh7a1.
- 4-Trimethylammoniobutanoate => Carnitine. 4-Trimethylammoniobutanoate + 2-Oxoglutarate + Oxygen <=> Carnitine + Succinate + CO2 (R02397, EC 1.14.11.1). Catalysed by gamma-butyrobetaine dioxygenase: bbox1 (108942260).

## Modules complete in this genome
- Lysine degradation, lysine => saccharopine => acetoacetyl-CoA (M00032)
